propane degradation I in Penicillium vulpinum
Subsystem of Pvulpinum (Penicillium-GEMs), a genome-scale metabolic model of Penicillium vulpinum. It holds 3 reactions and 4 genes.
The model file names no subsystems; reactions are grouped by the subsystem or pathway that their identifiers have in BiGG, VMH, KEGG or MetaCyc, so a group may be only a fragment of its pathway.

- NAD+ + propan-2-ol → NADH + acetone + H+ in the CCO-CYTOSOL. no name ENZRXN-24720, encoded by PENSP8T00000010338.
- acetone + NADPH + H+ + oxygen → methyl acetate + NADP+ + H2O in the CCO-CYTOSOL. no name ENZRXN-24722, encoded by PENSP8T00000000818 or PENSP8T00000006179.
- H2O + methyl acetate → methanol + acetate + H+ in the CCO-CYTOSOL. no name ENZRXN-24723, encoded by PENSP8T00000005193.

Genes: PENSP8T00000005193, PENSP8T00000010338, PENSP8T00000000818, PENSP8T00000006179